arachidonate biosynthesis IV (8-detaturase, lower eukaryotes)

Organism: Manihot esculenta
Source: CassavaCyc enzyme list, placed on PMN pathways by enzyme name (computationally predicted pathway/genome database)

Identifier: PWY-7601
Pathway class: Arachidonate Biosynthesis
Evidence in the reference record: computational

Summary (from the reference record of this pathway):
Summary from MetaCyc:

General Background

Long-chain polyunsaturated fatty acids (PUFAs) are fatty acid that have 13 or more carbon atoms and contain more than one double bond in their backbone. Mammals require PUFAs, and most can convert certain PUFAs to other forms, but all mammals depend on certain PUFAs in their diet. Those are called essential fatty acids, and are classified as either ω3 or ω6 fatty acids, depending on the distance of the last double bond from the end of the molecule.

PUFAs are not commonly found in higher plants, which typically produce saturated and mono-unsaturated long chain fatty acids as common constituents of their lipids. They are produced by many algae, lower ukaryotes, mosses and ferns, where they are found in all major glycerol lipids and represent major constituents of membranes [PMID 16728405]. They are also produced by some marine bacteria that are adapted to cold temperatures and high pressure.

Arachidonate (arachidonic acid) is a polyunsaturated ω-6 fatty acid with a 20-carbon chain and four cis-double bonds. It is produced de novo at high levels by mosses, by some lower eukaryotes (e.g. Euglena), and by some marine bacteria adapted to low temperatures and high pressures.

About this Pathway

The most common arachidonate synthesis pathway is the 6-desaturase/Δ6-elongase pathway, in which linoleate is first desaturated by a 6-desaturase to yield γ-linolenate, followed by a Δ6-elongation to produce di-homo-γ-linolenate and a second desaturation by a 5-desaturase to form arachidonate (see for example arachidonate biosynthesis I (6-desaturase, lower eukaryotes)). However, some of the organisms that produce arachidonate lack a 6-desaturase and utilize an alternative pathway that includes a Δ9 elongase and an 8-desaturase, as described in this pathway [PMID 10328826].

The Δ8 pathway has been described in the ciliated protozoan Tetrahymena pyriformis [PMID 5961271], in the soil amoebae Acanthamoeba sp. [PMID 4309952], in euglenoid species [PMID 14216427] and in the microalga Rebecca salina [PMID 17291553]. Interestingly, it has also been described in rat and human testis ([PMID 588579, 459715], but not in healthy breast tissue or brain.

See also icosapentaenoate biosynthesis V (8-desaturase, lower eukaryotes).

Reaction steps:
1. malonyl-CoA + linoleoyl-CoA + H+ => (11Z,14Z)-3-oxoicosadienoyl-CoA + CO2 + coenzyme A (EC 2.3.1.199; RXN-16094)
   no enzyme is linked to this step in the database
2. (11Z,14Z)-3-oxoicosadienoyl-CoA + NADPH + H+ => (3R)-hydroxy-(11Z,14Z)-icosa-11,14-dienoyl-CoA + NADP+ (EC 1.1.1.330; RXN-16095)
   no enzyme is linked to this step in the database
3. (3R)-hydroxy-(11Z,14Z)-icosa-11,14-dienoyl-CoA => (2E, 11Z,14Z)-icosa-2,11,14-trienoyl-CoA + H2O (EC 4.2.1.134; RXN-16096)
   no enzyme is linked to this step in the database
4. (2E, 11Z,14Z)-icosa-2,11,14-trienoyl-CoA + NADPH + H+ => (11Z,14Z)-icosa-11,14-dienoyl-CoA + NADP+ (EC 1.3.1.93; RXN-16097)
   no enzyme is linked to this step in the database
5. (11Z,14Z)-icosa-11,14-dienoyl-CoA + a glycerolipid => a [glycerolipid]-(11Z,14Z)-icosa-11,14-dienoate + coenzyme A (EC 2.3.1; RXN-16098)
   no enzyme is linked to this step in the database
6. a [glycerolipid]-(11Z,14Z)-icosa-11,14-dienoate + dioxygen + 2 ferrocytochrome b5 + 2 H+ => a [glycerolipid]-di-homo-γ-linolenate + 2 H2O + 2 ferricytochrome b5 (EC 1.14.19.4; RXN-16099)
   enzyme: icosadienoyl-lipid 8-desaturase, encoded by Manes.03G048600
7. a [glycerolipid]-di-homo-γ-linolenate + 2 ferrocytochrome b5 + dioxygen + 2 H+ => a [glycerolipid]-arachidonate + 2 ferricytochrome b5 + 2 H2O (EC 1.14.19.30; RXN-8346)
   no enzyme is linked to this step in the database

Genes (1): Manes.03G048600
